A KEGG organism pathway
Organism: Mitsuaria sp. 7 (Prokaryotes > Bacteria > Betaproteobacteria > Roseateles)
Genes are placed on KEGG's reference pathway by orthology. The organism may not use every step.

## Reaction sequence 1
1. D-Fructose 6-phosphate => D-Glucosamine 6-phosphate. L-Glutamine + D-Fructose 6-phosphate <=> L-Glutamate + D-Glucosamine 6-phosphate (R00768, EC 2.6.1.16). Catalysed by glutamine---fructose-6-phosphate transaminase (isomerizing): ABE85_19595, ABE85_20410.
2. D-Glucosamine 6-phosphate <=> alpha-D-Glucosamine 1-phosphate. alpha-D-Glucosamine 1-phosphate <=> D-Glucosamine 6-phosphate (R02060, EC 5.4.2.10). Catalysed by phosphoglucosamine mutase: glmM (ABE85_04370).
3. alpha-D-Glucosamine 1-phosphate => N-Acetyl-alpha-D-glucosamine 1-phosphate. Acetyl-CoA + alpha-D-Glucosamine 1-phosphate <=> CoA + N-Acetyl-alpha-D-glucosamine 1-phosphate (R05332, EC 2.3.1.157). Catalysed by bifunctional UDP-N-acetylglucosamine pyrophosphorylase / glucosamine-1-phosphate N-acetyltransferase: ABE85_18110.
4. N-Acetyl-alpha-D-glucosamine 1-phosphate => UDP-N-acetyl-alpha-D-glucosamine. UTP + N-Acetyl-alpha-D-glucosamine 1-phosphate <=> Diphosphate + UDP-N-acetyl-alpha-D-glucosamine (R00416, EC 2.7.7.23). Catalysed by bifunctional UDP-N-acetylglucosamine pyrophosphorylase / glucosamine-1-phosphate N-acetyltransferase: ABE85_18110.
5. UDP-N-acetyl-alpha-D-glucosamine => UDP-N-acetyl-3-(1-carboxyvinyl)-D-glucosamine. Phosphoenolpyruvate + UDP-N-acetyl-alpha-D-glucosamine <=> UDP-N-acetyl-3-(1-carboxyvinyl)-D-glucosamine + Orthophosphate (R00660, EC 2.5.1.7). Catalysed by UDP-N-acetylglucosamine 1-carboxyvinyltransferase: ABE85_23450.
6. UDP-N-acetyl-3-(1-carboxyvinyl)-D-glucosamine => UDP-N-acetylmuramate. UDP-N-acetylmuramate + NAD+ <=> UDP-N-acetyl-3-(1-carboxyvinyl)-D-glucosamine + NADH + H+ (R03191, EC 1.3.1.98). Catalysed by UDP-N-acetylmuramate dehydrogenase: ABE85_12175. Alternatively: UDP-N-acetylmuramate + NADP+ <=> UDP-N-acetyl-3-(1-carboxyvinyl)-D-glucosamine + NADPH + H+ (R03192, EC 1.3.1.98). Catalysed by UDP-N-acetylmuramate dehydrogenase: ABE85_12175.

## Reaction sequence 2
1. D-Fructose 6-phosphate <=> D-Mannose 6-phosphate. D-Mannose 6-phosphate <=> D-Fructose 6-phosphate (R00772, EC 5.3.1.8). Catalysed by mannose-1-phosphate guanylyltransferase / mannose-6-phosphate isomerase: cpsB (ABE85_25860).
2. D-Mannose 6-phosphate <=> D-Mannose 1-phosphate (R01818, EC 5.4.2.8). Catalysed by phosphomannomutase: ABE85_05845.
3. D-Mannose 1-phosphate <=> GDP-mannose. GTP + D-Mannose 1-phosphate <=> Diphosphate + GDP-mannose (R00885, EC 2.7.7.13). Catalysed by mannose-1-phosphate guanylyltransferase / mannose-6-phosphate isomerase: cpsB.

## Reaction sequence 3
1. alpha-D-Galactose => alpha-D-Galactose 1-phosphate. ATP + alpha-D-Galactose <=> ADP + alpha-D-Galactose 1-phosphate (R01092, EC 2.7.1.6). Catalysed by galactokinase: ABE85_17935.
2. alpha-D-Galactose 1-phosphate <=> UDP-alpha-D-galactose. UDP-glucose + alpha-D-Galactose 1-phosphate <=> D-Glucose 1-phosphate + UDP-alpha-D-galactose (R00955, EC 2.7.7.12). Catalysed by UDPglucose--hexose-1-phosphate uridylyltransferase: ABE85_17940.

## Reaction sequence 4
1. UDP-glucose => UDP-glucuronate. UDP-glucose + H2O + 2 NAD+ <=> UDP-glucuronate + 2 NADH + 2 H+ (R00286, EC 1.1.1.22). Catalysed by UDPglucose 6-dehydrogenase: ABE85_25810.
2. UDP-glucuronate <=> UDP-D-galacturonate (R01385, EC 5.1.3.6). Catalysed by UDP-glucuronate 4-epimerase: ABE85_25805.

## Reaction sequence 5 (genes listed for only part of it)
1. 1,6-Anhydro-N-acetyl-beta-muramate => N-Acetylmuramic acid 6-phosphate. Reaction R12755. No gene is listed for this step.
2. N-Acetylmuramic acid 6-phosphate => N-Acetylmuramate. N-Acetylmuramic acid 6-phosphate + H2O <=> N-Acetylmuramate + Orthophosphate (R11785, EC 3.1.3.105). Catalysed by N-acetyl-D-muramate 6-phosphate phosphatase: ABE85_11870.
3. N-Acetylmuramate => N-Acetylmuramic acid alpha-1-phosphate. N-Acetylmuramate + ATP <=> N-Acetylmuramic acid alpha-1-phosphate + ADP (R11024, EC 2.7.1.221). Catalysed by N-acetylmuramate 1-kinase: ABE85_24645.
4. N-Acetylmuramic acid alpha-1-phosphate => UDP-N-acetylmuramate. N-Acetylmuramic acid alpha-1-phosphate + UTP <=> UDP-N-acetylmuramate + Diphosphate (R11025, EC 2.7.7.99). Catalysed by N-acetyl-alpha-D-muramate 1-phosphate uridylyltransferase: ABE85_24960.

## Reaction sequence 6 (genes listed for only part of it)
1. alpha-D-Glucose => alpha-D-Glucose 6-phosphate. ATP + alpha-D-Glucose <=> ADP + alpha-D-Glucose 6-phosphate (R01786, EC 2.7.1.2). Catalysed by glucokinase: ABE85_02535, ABE85_02540, ABE85_25330.
2. alpha-D-Glucose 6-phosphate <=> D-Glucose 1-phosphate. Reaction R00959. No gene is listed for this step.
3. D-Glucose 1-phosphate <=> UDP-glucose. UTP + D-Glucose 1-phosphate <=> Diphosphate + UDP-glucose (R00289, EC 2.7.7.9). Catalysed by UTP--glucose-1-phosphate uridylyltransferase: ABE85_11565.

## Further reactions
* UDP-glucose <=> UDP-alpha-D-galactose (R00291, EC 5.1.3.2). Catalysed by UDP-glucose 4-epimerase: ABE85_25865.
* UDP-N-acetyl-alpha-D-glucosamine <=> UDP-N-acetyl-D-mannosamine (R00420, EC 5.1.3.14). Catalysed by UDP-N-acetylglucosamine 2-epimerase (non-hydrolysing): ABE85_25830.
* Chitin => N-Acetyl-D-glucosamine. Chitin + H2O <=> N-Acetyl-D-glucosamine + Chitin (R01206, EC 3.2.1.14). Catalysed by chitinase: ABE85_12730, ABE85_19075.
* N-Acetyl-D-glucosamine 6-phosphate => D-Glucosamine 6-phosphate. N-Acetyl-D-glucosamine 6-phosphate + H2O <=> D-Glucosamine 6-phosphate + Acetate (R02059, EC 3.5.1.25). Catalysed by N-acetylglucosamine-6-phosphate deacetylase: ABE85_20415.
* N-Acetyl-D-glucosamine => N-Acetyl-alpha-D-glucosamine 1-phosphate. N-Acetyl-D-glucosamine + ATP <=> N-Acetyl-alpha-D-glucosamine 1-phosphate + ADP (R08968, EC 2.7.1.162, 2.7.1.-). Catalysed by N-acetylmuramate 1-kinase: ABE85_24645.
* D-Glucosamine => D-Glucosamine 6-phosphate. ATP + D-Glucosamine <=> ADP + D-Glucosamine 6-phosphate (R01961, EC 2.7.1.8). Catalysed by glucosamine kinase: ABE85_20425.
* Chitosan => D-Glucosaminide. Chitosan + H2O <=> D-Glucosaminide + Chitosan (R02833, EC 3.2.1.132). Catalysed by chitosanase: ABE85_05140, ABE85_13390.
* Chitin => Chitobiose. Chitin + H2O <=> Chitobiose + Chitin (R02334, EC 3.2.1.14). Catalysed by chitinase: ABE85_12730, ABE85_19075.
* Chitobiose => N-Acetyl-D-glucosamine. Chitobiose + H2O <=> 2 N-Acetyl-D-glucosamine (R00022, EC 3.2.1.52). Catalysed by beta-N-acetylhexosaminidase: ABE85_17415, ABE85_20405.
* N-Acetylmuramic acid 6-phosphate <=> N-Acetyl-D-glucosamine 6-phosphate. (R)-Lactate + N-Acetyl-D-glucosamine 6-phosphate <=> N-Acetylmuramic acid 6-phosphate + H2O (R08555, EC 4.2.1.126). Catalysed by N-acetylmuramic acid 6-phosphate etherase: ABE85_21675.
* D-Glucose 1-phosphate <=> CDP-glucose. CTP + D-Glucose 1-phosphate <=> Diphosphate + CDP-glucose (R00956, EC 2.7.7.33). Catalysed by glucose-1-phosphate cytidylyltransferase: ABE85_08505.
* D-Glucose 1-phosphate => dTDP-glucose. dTTP + D-Glucose 1-phosphate <=> Diphosphate + dTDP-glucose (R02328, EC 2.7.7.24). Catalysed by glucose-1-phosphate thymidylyltransferase: ABE85_25840.
* D-Mannose => D-Mannose 6-phosphate. Protein N(pi)-phospho-L-histidine + D-Mannose <=> Protein histidine + D-Mannose 6-phosphate (R02630, EC 2.7.1.191). Catalysed by mannose PTS system EIIA component: ABE85_25540.
* D-Fructose => D-Fructose 6-phosphate. ATP + D-Fructose <=> ADP + D-Fructose 6-phosphate (R00760, EC 2.7.1.4). Catalysed by fructokinase: ABE85_00750, ABE85_06950, ABE85_16780.

Name of this pathway: Amino sugar and nucleotide sugar metabolism - Mitsuaria sp. 7
KEGG pathway miu00520
Class: Metabolism > Glycan biosynthesis and metabolism

## Modules complete in this genome
* UDP-Gal biosynthesis, Gal => UDP-Gal (M00554)
* UDP-GlcNAc biosynthesis, prokaryotes, Fru-6P => UDP-GlcNAc (M00909)
* UDP-MurNAc biosynthesis, Fru-6P => UDP-MurNAc (M00995)
* UDP-GlcA/GalA biosynthesis, UDP-Glc => UDP-GlcA => UDP-GalA (M00999)
* GDP-Man biosynthesis, Fru-6P => GDP-Man (M01000)
